Coenzyme A biosynthesis in Gallaecimonas xiamenensis 3-C-1

Class: Cofactor biosynthesis. Proteins placed by automatic annotation (unreviewed entries).

Sub-pathway: CoA from (R)-pantothenate
Step 1 of 5: pantothenate kinase (EC 2.7.1.33). Genes: coaX (B3C1_19103, K2JPQ1)
  (R)-pantothenate + ATP = (R)-4'-phosphopantothenate + ADP + H(+) [RHEA:16373]
Step 3 of 5: phosphopantothenoylcysteine decarboxylase (EC 4.1.1.36); phosphopantothenate--cysteine ligase (CTP) (EC 6.3.2.5). Genes: coaBC (B3C1_01550, K2KJF7)
  N-[(R)-4-phosphopantothenoyl]-L-cysteine + H(+) = (R)-4'-phosphopantetheine + CO2 [RHEA:16793]
  (R)-4'-phosphopantothenate + L-cysteine + CTP = N-[(R)-4-phosphopantothenoyl]-L-cysteine + CMP + diphosphate + H(+) [RHEA:19397]
Step 4 of 5: pantetheine-phosphate adenylyltransferase (EC 2.7.7.3). Genes: coaD (B3C1_01605, K2J374)
  (R)-4'-phosphopantetheine + ATP + H(+) = 3'-dephospho-CoA + diphosphate [RHEA:19801]
Step 5 of 5: dephospho-CoA kinase (EC 2.7.1.24). Genes: coaE (B3C1_12384, K2IMM3)
  3'-dephospho-CoA + ATP = ADP + CoA + H(+) [RHEA:18245]
